XMP biosynthesis via de novo pathway in Flavivirga rizhaonensis

Class: Purine metabolism. Proteins placed by automatic annotation (unreviewed entries).

Sub-pathway: XMP from IMP
Step 1 of 1: IMP dehydrogenase (EC 1.1.1.205). Genes: guaB (EM932_00050, A0A4S1E1S2)
  IMP + NAD(+) + H2O = XMP + NADH + H(+) [RHEA:11708]
